Pathway: One carbon pool by folate - Proteiniphilum propionicum
KEGG pathway proj00670
Organism: Proteiniphilum propionicum (Prokaryotes > Bacteria > Bacteroidota > Proteiniphilum)
The steps and any description are KEGG's general ones. This genome's genes are matched to them by orthology.
Only part of this genome's gene assignments is listed here.
Class: Metabolism > Metabolism of cofactors and vitamins

Reactions:
- 5,10-Methylenetetrahydrofolate <=> 5,10-Methenyltetrahydrofolate. 5,10-Methylenetetrahydrofolate + NADP+ <=> 5,10-Methenyltetrahydrofolate + NADPH (R01220, EC 1.5.1.5). Catalysed by methylenetetrahydrofolate dehydrogenase (NADP+) / methenyltetrahydrofolate cyclohydrolase: folD (KDN43_08400).
- 5,10-Methenyltetrahydrofolate <=> 10-Formyltetrahydrofolate. 5,10-Methenyltetrahydrofolate + H2O <=> 10-Formyltetrahydrofolate + H+ (R01655, EC 3.5.4.9). Catalysed by methylenetetrahydrofolate dehydrogenase (NADP+) / methenyltetrahydrofolate cyclohydrolase: folD.
- L-Methionine => S-Adenosyl-L-methionine. Orthophosphate + Diphosphate + S-Adenosyl-L-methionine <=> ATP + L-Methionine + H2O (R00177, EC 2.5.1.6). Catalysed by S-adenosylmethionine synthetase: metK (KDN43_01000).
- 5-Methyltetrahydrofolate <=> Tetrahydrofolate. 5-Methyltetrahydrofolate + L-Homocysteine <=> Tetrahydrofolate + L-Methionine (R00946, EC 2.1.1.13). Catalysed by 5-methyltetrahydrofolate--homocysteine methyltransferase: metH (KDN43_01275).
- Tetrahydrofolate <=> 5,10-Methylenetetrahydrofolate. [Protein]-S8-aminomethyldihydrolipoyllysine + Tetrahydrofolate <=> Dihydrolipoylprotein + 5,10-Methylenetetrahydrofolate + Ammonia (R04125, EC 2.1.2.10). Catalysed by glycine cleavage system T protein (aminomethyltransferase): gcvT (KDN43_08390).
- 5,10-Methenyltetrahydrofolate => Folinic acid. Folinic acid <=> 5,10-Methenyltetrahydrofolate + H2O (R02300, EC 2.1.2.10). Catalysed by glycine cleavage system T protein (aminomethyltransferase): gcvT.
- Folinic acid => 5,10-Methenyltetrahydrofolate. ATP + Folinic acid + H+ <=> ADP + Orthophosphate + 5,10-Methenyltetrahydrofolate (R02301, EC 6.3.3.2). Catalysed by glutamate formiminotransferase / 5-formyltetrahydrofolate cyclo-ligase: ftcD (KDN43_13340).
- 5-Formiminotetrahydrofolate <=> Tetrahydrofolate. 5-Formiminotetrahydrofolate + L-Glutamate <=> Tetrahydrofolate + N-Formimino-L-glutamate (R02287, EC 2.1.2.5). Catalysed by glutamate formiminotransferase / 5-formyltetrahydrofolate cyclo-ligase: ftcD.
- Folinic acid => Tetrahydrofolate. Folinic acid + L-Glutamate <=> Tetrahydrofolate + N-Formyl-L-glutamate (R03189, EC 2.1.2.5). Catalysed by glutamate formiminotransferase / 5-formyltetrahydrofolate cyclo-ligase: ftcD.
- 10-Formyltetrahydrofolate <=> Tetrahydrofolate. 10-Formyltetrahydrofolate + 1-(5'-Phosphoribosyl)-5-amino-4-imidazolecarboxamide <=> Tetrahydrofolate + 1-(5'-Phosphoribosyl)-5-formamido-4-imidazolecarboxamide (R04560, EC 2.1.2.3). Catalysed by phosphoribosylaminoimidazolecarboxamide formyltransferase / IMP cyclohydrolase: purH (KDN43_09810).

Other genes on the map:
- gcvP (KDN43_12905): glycine cleavage system P protein (glycine dehydrogenase) [K00281; EC 1.4.4.2]
- lpdA (KDN43_07715): dihydrolipoyl dehydrogenase [K00382; EC 1.8.1.4]
- lpdA (KDN43_08630): dihydrolipoyl dehydrogenase [K00382; EC 1.8.1.4]
- gcvH (KDN43_13870): glycine cleavage system H protein [K02437]

Modules complete in this genome:
- Glycine cleavage system (M00621)
